Pathway: Glutathione metabolism - Staphylococcus devriesei
KEGG pathway sdev00480
Organism: Staphylococcus devriesei (Prokaryotes > Bacteria > Bacilli > Staphylococcus)
Genes are placed on KEGG's reference pathway by orthology. The organism may not use every step.
Class: Metabolism > Metabolism of other amino acids

Reactions
  5-Oxoproline => L-Glutamate. ATP + 5-Oxoproline + 2 H2O <=> ADP + Orthophosphate + L-Glutamate (R00251, EC 3.5.2.9). Catalysed by 5-oxoprolinase (ATP-hydrolysing) subunit A: pxpA (Q2T90_01235).
  NADPH + Glutathione disulfide => NADP+ + Glutathione. 2 Glutathione + NADP+ <=> Glutathione disulfide + NADPH + H+ (R00115, EC 1.8.1.7). Catalysed by glutathione reductase (NADPH): Q2T90_06260.
  Glutathione => Glutathione disulfide. Hydrogen peroxide + 2 Glutathione <=> Glutathione disulfide + 2 H2O (R00274, EC 1.11.1.9). Catalysed by glutathione peroxidase: Q2T90_11590.
  Glutathione => Cys-Gly + L-Glutamate. Glutathione + H2O <=> Cys-Gly + L-Glutamate (R00494, EC 3.4.19.13). Catalysed by gamma-glutamyltranspeptidase / glutathione hydrolase: Q2T90_05085.
  Cys-Gly => Glycine + L-Cysteine. Cys-Gly + H2O <=> L-Cysteine + Glycine (R00899, EC 3.4.11.1). Catalysed by leucyl aminopeptidase: Q2T90_09970.
  Glutathione + L-Amino acid => (5-L-Glutamyl)-L-amino acid + Cys-Gly. Glutathione + L-Amino acid <=> Cys-Gly + (5-L-Glutamyl)-L-amino acid (R01262, EC 2.3.2.2). Catalysed by gamma-glutamyltranspeptidase / glutathione hydrolase: Q2T90_05085.
  R-S-Glutathione => R-S-Cysteinylglycine + L-Glutamate. R-S-Glutathione + H2O <=> R-S-Cysteinylglycine + L-Glutamate (R03916, EC 2.3.2.2). Catalysed by gamma-glutamyltranspeptidase / glutathione hydrolase: Q2T90_05085.
  R-S-Cysteinylglycine => S-Substituted L-cysteine + Glycine. R-S-Cysteinylglycine + H2O <=> S-Substituted L-cysteine + Glycine (R04951, EC 3.4.11.1). Catalysed by leucyl aminopeptidase: Q2T90_09970.
  NADP+ => NADPH. Isocitrate + NADP+ <=> 2-Oxoglutarate + CO2 + NADPH + H+ (R00267, EC 1.1.1.42). Catalysed by isocitrate dehydrogenase: icd (Q2T90_01625).
  NADP+ => NADPH. 6-Phospho-D-gluconate + NADP+ <=> D-Ribulose 5-phosphate + CO2 + NADPH + H+ (R01528, EC 1.1.1.44). Catalysed by 6-phosphogluconate dehydrogenase: gndA (Q2T90_00800).
  NADP+ => NADPH. beta-D-Glucose 6-phosphate + NADP+ <=> D-Glucono-1,5-lactone 6-phosphate + NADPH + H+ (R02736, EC 1.1.1.363, 1.1.1.49). Catalysed by glucose-6-phosphate 1-dehydrogenase: zwf (Q2T90_00785).
